Organism: Pseudoalteromonas porphyrae. Proteins placed by automatic annotation (unreviewed entries).

Member: N-acetylmuramic acid 6-phosphate etherase (EC 4.2.1.126). Genes: murQ (ADS77_04505, A0A0N1EWG6)
  N-acetyl-D-muramate 6-phosphate + H2O = N-acetyl-D-glucosamine 6-phosphate + (R)-lactate [RHEA:26410]

Pathway: N-acetylmuramate degradation (amino-sugar metabolism) in Pseudoalteromonas porphyrae.
